Biotin biosynthesis in Aureimonas flava

Class: Cofactor biosynthesis. Proteins placed by automatic annotation (unreviewed entries).

Sub-pathway: biotin from 7,8-diaminononanoate
Step 2 of 2: biotin synthase (EC 2.8.1.6). Genes: bioB (D3218_15475, A0A3A1WH94)
  (4R,5S)-dethiobiotin + (sulfur carrier)-SH + 2 reduced [2Fe-2S]-[ferredoxin] + 2 S-adenosyl-L-methionine = (sulfur carrier)-H + biotin + 2 5'-deoxyadenosine + 2 L-methionine + 2 oxidized [2Fe-2S]-[ferredoxin] [RHEA:22060]
